Protein modification > phosphorylation > CAMK protein kinase superfamily > SNF1-related SnRK1 kinase complex > regulatory subunit gamma
Zostera marina, MapMan bin assignment (PLAZA 5.0)

Identifier: 18.4.5.1.3
Parent bin: Protein modification > phosphorylation > CAMK protein kinase superfamily > SNF1-related SnRK1 kinase complex

Genes assigned to this bin (5):
- Zosma01g33900
- Zosma03g09730
- Zosma04g18940
- Zosma05g05770
- Zosma05g14740
